AGORA2 Bacillus thuringiensis ERR2230164: Nitrogen metabolism
Organism: Bacillus thuringiensis ERR2230164
5 reactions and 3 genes.

reaction | equation | compartment | EC | gene rule | PMID
CBMTHL: carbamate hydro-lyase | Cyanate + H2O -> Carbamate | cytosol | 4.2.1.104 | ERR2230164.contigs.RAST.CDS.4559 | -
CBMTHL2: carbamate hydro-lyase | Carbamate + 2 H+ <-> CO2 + Ammonium | cytosol | 4.2.1.104 | ERR2230164.contigs.RAST.CDS.4559 | -
CYNTCNL: Cyanate C-N-lyase | Cyanate + H+ + Bicarbonate <-> Carbamate + CO2 | cytosol | - | ERR2230164.contigs.RAST.CDS.4559 | -
NODOx: nitric oxide dioxygenase | NADH + 2 Nitric oxide + 2 O2 -> H+ + NAD+ + 2 Nitrate | cytosol | 1.14.12.17 | ERR2230164.contigs.RAST.CDS.4774 or ERR2230164.contigs.RAST.CDS.5285 | -
NODOy: nitric oxide dioxygenase | NADPH + 2 Nitric oxide + 2 O2 -> H+ + NADP+ + 2 Nitrate | cytosol | 1.14.12.17 | ERR2230164.contigs.RAST.CDS.5285 or ERR2230164.contigs.RAST.CDS.4774 | -

Genes: ERR2230164.contigs.RAST.CDS.4559, ERR2230164.contigs.RAST.CDS.4774, ERR2230164.contigs.RAST.CDS.5285